Organism: Zea mays M37W
Source: MaizeGDB_E2P2_M37W E2P2 pathway table (computationally predicted pathway/genome database)

Reaction steps:
1. UDP-α-D-glucose + cellulose => cellulose + UDP (EC 2.4.1.12)
   enzyme: cellulose synthase (UDP-forming), encoded by Zm00032ab001420, Zm00032ab003000, Zm00032ab004700, Zm00032ab027730, Zm00032ab048370, Zm00032ab048480, Zm00032ab049820, Zm00032ab050250, Zm00032ab053070, Zm00032ab064130, Zm00032ab066240, Zm00032ab085750, Zm00032ab098810, Zm00032ab100230, Zm00032ab100510, Zm00032ab102850, Zm00032ab125890, Zm00032ab143880, Zm00032ab157460, Zm00032ab157530, Zm00032ab227200, Zm00032ab237520, Zm00032ab256730, Zm00032ab261840, Zm00032ab288590, Zm00032ab288690, Zm00032ab294900, Zm00032ab316070, Zm00032ab317620, Zm00032ab319140, Zm00032ab327780, Zm00032ab330860, Zm00032ab338370, Zm00032ab339960, Zm00032ab361350, Zm00032ab386930, Zm00032ab399570, Zm00032ab399600, Zm00032ab404310, Zm00032ab417370, Zm00032ab459630

Genes (41): Zm00032ab001420, Zm00032ab003000, Zm00032ab004700, Zm00032ab027730, Zm00032ab048370, Zm00032ab048480, Zm00032ab049820, Zm00032ab050250, Zm00032ab053070, Zm00032ab064130, Zm00032ab066240, Zm00032ab085750, Zm00032ab098810, Zm00032ab100230, Zm00032ab100510, Zm00032ab102850, Zm00032ab125890, Zm00032ab143880, Zm00032ab157460, Zm00032ab157530, Zm00032ab227200, Zm00032ab237520, Zm00032ab256730, Zm00032ab261840, Zm00032ab288590, Zm00032ab288690, Zm00032ab294900, Zm00032ab316070, Zm00032ab317620, Zm00032ab319140, Zm00032ab327780, Zm00032ab330860, Zm00032ab338370, Zm00032ab339960, Zm00032ab361350, Zm00032ab386930, Zm00032ab399570, Zm00032ab399600, Zm00032ab404310, Zm00032ab417370, Zm00032ab459630

The pathway described above is: cellulose biosynthesis

Identifier: PWY-1001
Pathway class: Primary Cell Wall; Polysaccharide Biosynthesis; Secondary Cell Wall
Evidence in the reference record: experimental

Summary (from the reference record of this pathway):
Cellulose is present universally in the cell walls of plants. It accounts for about 20% (by weight) of the primary cell walls and about 50% of the secondary cell walls. The primary structure of cellulose is a linear array of D-glucose joined by beta (1,4) glycosyl linkage. The biosynthesis of cellulose is catalyzed by the cellulose synthase enzyme complex which is visualized as rosettes located in the plasma membrane. It is proposed that each rosette is composed of six subunits, and each rosette subunit in turn is composed of 6 cellulose synthases. Each individual cellulose synthase catalyzes the formation of one glucan chain which then associates with neighbor chains of the same rosette to form cellulose microfibrils [PMID 12514238]. In Arabidopsis, at least six cellulose synthase genes were shown to be required in cellulose synthesis. CesA1, CesA3, and CesA6 are involved in cellulose biosynthesis in the primary walls. CesA4, CesA7, and CesA8 are involved in cellulose synthesis in the secondary walls. Mutant and mutant complementation analysis indicate that these isoforms of cellulose synthase are not functionally redundant. UDP-glucose channeled from sucrose degradation is the substrate for cellulose synthesis. It was hypothesized that cellulose synthesis needs a primer. Recent work in cotton has shown that sitosterol-beta-glucose can serve as a primer. UDP-glucose can be used to form sterol cellodextrins from sitosterol-beta-glucose, presumably catalyzed by a cellulose synthase [PMID 11778054]. In addition to cellulose synthase, endo-1,4-beta-glucanase is also required in cellulose biosynthesis. It is possibly involved in trimming off defective glucans from the growing microfibrils, or cleaving off the sitosterol-beta-glucose primer from the growing glucan chains [PMID 11351091].
